Pathway: Starch and sucrose metabolism - Pseudomonas cannabina pv. alisalensis
KEGG pathway pcab00500
Organism: Pseudomonas cannabina pv. alisalensis (Prokaryotes > Bacteria > other Gammaproteobacteria > Pseudomonas)
Projected from a reference pathway through KEGG orthologs, so not all of it need apply to this organism.
Class: Metabolism > Carbohydrate metabolism

## Trehalose biosynthesis, D-glucose-1P => trehalose (module M00565, partly present)
Step 1: D-Glucose 1-phosphate => ADP-glucose. Reaction R00948. No gene is listed for this step.
Step 2: ADP-glucose => Amylose. ADP-glucose + Amylose <=> ADP + Amylose (R02421, EC 2.4.1.21). Catalysed by starch synthase: glgA (JGS08_12070).
Step 3: Amylose <=> Starch (R02110, EC 2.4.1.18). Catalysed by 1,4-alpha-glucan branching enzyme: glgB (JGS08_13775).
Step 4: Starch => Maltodextrin. Starch + n H2O <=> (n+1) Maltodextrin (R11261, EC 3.2.1.68). Catalysed by isoamylase: glgX (JGS08_12045).
Step 5: Maltodextrin <=> 1-alpha-D-[(1->4)-alpha-D-Glucosyl](n-1)-alpha-D-glucopyranoside (R01824, EC 5.4.99.15). Catalysed by (1->4)-alpha-D-glucan 1-alpha-D-glucosylmutase: JGS08_12055.
Step 6: 1-alpha-D-[(1->4)-alpha-D-Glucosyl](n-1)-alpha-D-glucopyranoside => alpha,alpha-Trehalose. 1-alpha-D-[(1->4)-alpha-D-Glucosyl](n-1)-alpha-D-glucopyranoside + H2O <=> alpha,alpha-Trehalose + Maltodextrin (R11256, EC 3.2.1.141). Catalysed by maltooligosyltrehalose trehalohydrolase: treZ (JGS08_12065).

## Glycogen degradation, glycogen => glucose-6P (module M00855, partly present)
Step 1: Starch => D-Glucose 1-phosphate. Starch + Orthophosphate <=> Amylose + D-Glucose 1-phosphate (R02111, EC 2.4.1.1). Catalysed by glycogen phosphorylase: JGS08_24265; 4-alpha-glucanotransferase: malQ (JGS08_12060).
Step 2: D-Glucose 1-phosphate <=> D-Glucose 6-phosphate (R08639, EC 5.4.2.2). Catalysed by phosphoglucomutase: JGS08_12315; phosphomannomutase / phosphoglucomutase: JGS08_00140.

## Further reactions
  D-Glucose 1-phosphate => UDP-glucose. UTP + D-Glucose 1-phosphate <=> Diphosphate + UDP-glucose (R00289, EC 2.7.7.9). Catalysed by UTP--glucose-1-phosphate uridylyltransferase: galU (JGS08_12130).
  D-Glucose => D-Glucose 6-phosphate. ATP + D-Glucose <=> ADP + D-Glucose 6-phosphate (R00299, EC 2.7.1.2). Catalysed by glucokinase: JGS08_19290.
  D-Glucose 6-phosphate <=> D-Fructose 6-phosphate (R00771, EC 5.3.1.9). Catalysed by glucose-6-phosphate isomerase: pgi (JGS08_04390).
  alpha-Maltose 1-phosphate => Amylose. alpha-Maltose 1-phosphate + Amylose(n) <=> Orthophosphate + Amylose(n+2) (R09994, EC 2.4.99.16). Catalysed by starch synthase (maltosyl-transferring): JGS08_13785.
  Cellobiose => D-Glucose. Cellobiose + H2O <=> 2 D-Glucose (R00306, EC 3.2.1.21). Catalysed by beta-glucosidase: JGS08_09660, JGS08_11155, JGS08_11845, bglX (JGS08_20945).
  Cellodextrin => Cellobiose + D-Glucose. Cellodextrin + (n-2) H2O <=> (n-2) D-Glucose + Cellobiose (R02887, EC 3.2.1.21). Catalysed by beta-glucosidase: JGS08_09660, JGS08_11155, JGS08_11845, bglX.
  Starch <=> Dextrin + Maltose (R02112, EC 3.2.1.1). Catalysed by maltose alpha-D-glucosyltransferase / alpha-amylase: treS (JGS08_13780).
  Maltose <=> alpha,alpha-Trehalose (R01557, EC 5.4.99.16). Catalysed by maltose alpha-D-glucosyltransferase / alpha-amylase: treS.
  Maltose => D-Glucose + Amylose. Amylose + n D-Glucose <=> n Maltose (R05196, EC 2.4.1.25). Catalysed by 4-alpha-glucanotransferase: malQ.
  Maltodextrin => Maltose. Maltodextrin + H2O <=> Maltose (R11262, EC 3.2.1.1). Catalysed by maltose alpha-D-glucosyltransferase / alpha-amylase: treS.
  Sucrose => D-Glucose + D-Fructose. Sucrose + H2O <=> D-Fructose + D-Glucose (R00801, EC 3.2.1.26). Catalysed by beta-fructofuranosidase: JGS08_03975.
  D-Fructose => D-Fructose 6-phosphate. ATP + D-Fructose <=> ADP + D-Fructose 6-phosphate (R00760, EC 2.7.1.4). Catalysed by fructokinase: JGS08_14060.
  Sucrose 6-phosphate => D-Fructose + D-Glucose 6-phosphate. Sucrose 6-phosphate + H2O <=> D-Fructose + D-Glucose 6-phosphate (R03921, EC 3.2.1.26). Catalysed by beta-fructofuranosidase: JGS08_03975.
  beta-D-Glucoside => D-Glucose. beta-D-Glucoside + H2O <=> D-Glucose + ROH (R03527, EC 3.2.1.21). Catalysed by beta-glucosidase: JGS08_09660, JGS08_11155, JGS08_11845, bglX.

## Compounds on the reference map, across all species
UDP-glucose; D-Glucose; D-Fructose 6-phosphate; Sucrose; D-Glucose 6-phosphate; D-Fructose; D-Glucose 1-phosphate; Cellobiose; Maltose; Isomaltose; Starch; Dextran; GDP-glucose; ADP-glucose; CDP-glucose; beta-D-Glucose 1-phosphate; alpha,alpha'-Trehalose 6-phosphate; Amylose; Dextrin; Cellulose; beta-D-Glucoside; 1,3-beta-D-Glucan; Cyclomaltodextrin; alpha,alpha-Trehalose; alpha-D-Glucose 1,6-bisphosphate; Levanbiose; Cellodextrin; Maltodextrin; Sucrose 6'-phosphate; Maltose 6'-phosphate; (2,1-beta-D-Fructosyl)n; 6-Phospho-beta-D-glucosyl-(1,4)-D-glucose; 3-Ketosucrose; Levan; 1-alpha-D-[(1->4)-alpha-D-Glucosyl](n-1)-alpha-D-glucopyranoside; Sucrose 6-phosphate; alpha-Maltose 1-phosphate

## Related pathways
  Glycolysis / Gluconeogenesis; Mycolic acid biosynthesis; Amino sugar and nucleotide sugar metabolism
